UDP-N-acetyl-alpha-D-glucosamine biosynthesis in Duganella guangzhouensis

Class: Nucleotide-sugar biosynthesis. Proteins placed by automatic annotation (unreviewed entries).

Sub-pathway: UDP-N-acetyl-alpha-D-glucosamine from N-acetyl-alpha-D-glucosamine 1-phosphate
Step 1 of 1: UDP-N-acetylglucosamine diphosphorylase (EC 2.7.7.23); glucosamine-1-phosphate N-acetyltransferase (EC 2.3.1.157). Genes: glmU (GJ699_09270, A0A6I2KX85)
  N-acetyl-alpha-D-glucosamine 1-phosphate + UTP + H(+) = UDP-N-acetyl-alpha-D-glucosamine + diphosphate [RHEA:13509]
  alpha-D-glucosamine 1-phosphate + acetyl-CoA = N-acetyl-alpha-D-glucosamine 1-phosphate + CoA + H(+) [RHEA:13725]
